Valine, leucine and isoleucine biosynthesis - Devosia ginsengisoli
KEGG pathway dea00290
Organism: Devosia ginsengisoli (Prokaryotes > Bacteria > Alphaproteobacteria > Devosia)
Genes are placed on KEGG's reference pathway by orthology. The organism may not use every step.
Class: Metabolism > Amino acid metabolism

## Valine/isoleucine biosynthesis, pyruvate => valine / 2-oxobutanoate => isoleucine (module M00019, complete in this genome)
1. Pyruvate => (S)-2-Acetolactate. (S)-2-Acetolactate + CO2 <=> 2 Pyruvate (R00226, EC 2.2.1.6). Catalysed by acetolactate synthase I/II/III large subunit: FPZ08_05360, FPZ08_05520, FPZ08_08885, FPZ08_21725; acetolactate synthase I/III small subunit: ilvN (FPZ08_08880).
2. (S)-2-Acetolactate <=> 3-Hydroxy-3-methyl-2-oxobutanoic acid (R05071, EC 1.1.1.86). Catalysed by ketol-acid reductoisomerase: ilvC (FPZ08_08815).
3. 3-Hydroxy-3-methyl-2-oxobutanoic acid <=> (R)-2,3-Dihydroxy-3-methylbutanoate. (R)-2,3-Dihydroxy-3-methylbutanoate + NADP+ <=> 3-Hydroxy-3-methyl-2-oxobutanoic acid + NADPH + H+ (R04440, EC 1.1.1.86). Catalysed by ketol-acid reductoisomerase: ilvC.
* Alternative to steps 2-3: (S)-2-Acetolactate => (R)-2,3-Dihydroxy-3-methylbutanoate. (R)-2,3-Dihydroxy-3-methylbutanoate + NADP+ <=> (S)-2-Acetolactate + NADPH + H+ (R04439, EC 1.1.1.86). Catalysed by ketol-acid reductoisomerase: ilvC.
4. (R)-2,3-Dihydroxy-3-methylbutanoate => 3-Methyl-2-oxobutanoic acid. (R)-2,3-Dihydroxy-3-methylbutanoate <=> 3-Methyl-2-oxobutanoic acid + H2O (R04441, EC 4.2.1.9). Catalysed by dihydroxy-acid dehydratase: ilvD (FPZ08_13645).
5. 3-Methyl-2-oxobutanoic acid => L-Valine. L-Valine + 2-Oxoglutarate <=> 3-Methyl-2-oxobutanoic acid + L-Glutamate (R01214, EC 2.6.1.42). Catalysed by branched-chain amino acid aminotransferase: FPZ08_09580, FPZ08_09995.
6. New starting compound: 2-Oxobutanoate => (S)-2-Aceto-2-hydroxybutanoate. Pyruvate + 2-Oxobutanoate <=> (S)-2-Aceto-2-hydroxybutanoate + CO2 (R08648, EC 2.2.1.6). Catalysed by acetolactate synthase I/II/III large subunit: FPZ08_05360, FPZ08_05520, FPZ08_08885, FPZ08_21725; acetolactate synthase I/III small subunit: ilvN.
7. (S)-2-Aceto-2-hydroxybutanoate <=> (R)-3-Hydroxy-3-methyl-2-oxopentanoate (R05069, EC 1.1.1.86). Catalysed by ketol-acid reductoisomerase: ilvC.
8. (R)-3-Hydroxy-3-methyl-2-oxopentanoate <=> (R)-2,3-Dihydroxy-3-methylpentanoate. (R)-2,3-Dihydroxy-3-methylpentanoate + NADP+ <=> (R)-3-Hydroxy-3-methyl-2-oxopentanoate + NADPH + H+ (R05068, EC 1.1.1.86). Catalysed by ketol-acid reductoisomerase: ilvC.
9. (R)-2,3-Dihydroxy-3-methylpentanoate => (S)-3-Methyl-2-oxopentanoic acid. (R)-2,3-Dihydroxy-3-methylpentanoate <=> (S)-3-Methyl-2-oxopentanoic acid + H2O (R05070, EC 4.2.1.9). Catalysed by dihydroxy-acid dehydratase: ilvD.
10. (S)-3-Methyl-2-oxopentanoic acid => L-Isoleucine. L-Isoleucine + 2-Oxoglutarate <=> (S)-3-Methyl-2-oxopentanoic acid + L-Glutamate (R02199, EC 2.6.1.42). Catalysed by branched-chain amino acid aminotransferase: FPZ08_09580, FPZ08_09995.

## Leucine biosynthesis, 2-oxoisovalerate => 2-oxoisocaproate (module M00432, complete in this genome)
1. 3-Methyl-2-oxobutanoic acid + Acetyl-CoA => alpha-Isopropylmalate. alpha-Isopropylmalate + CoA <=> Acetyl-CoA + 3-Methyl-2-oxobutanoic acid + H2O (R01213, EC 2.3.3.13). Catalysed by 2-isopropylmalate synthase: FPZ08_08795.
2. alpha-Isopropylmalate <=> (2R,3S)-3-Isopropylmalate. alpha-Isopropylmalate <=> 2-Isopropylmaleate + H2O (R03968, EC 4.2.1.33). Catalysed by 3-isopropylmalate/(R)-2-methylmalate dehydratase large subunit: FPZ08_14625, leuC (FPZ08_16215); 3-isopropylmalate/(R)-2-methylmalate dehydratase small subunit: FPZ08_14650, leuD (FPZ08_15780). Then: (2R,3S)-3-Isopropylmalate <=> 2-Isopropylmaleate + H2O (R04001, EC 4.2.1.33). Catalysed by 3-isopropylmalate/(R)-2-methylmalate dehydratase large subunit: FPZ08_14625, leuC; 3-isopropylmalate/(R)-2-methylmalate dehydratase small subunit: FPZ08_14650, leuD.
3. (2R,3S)-3-Isopropylmalate => 4-Methyl-2-oxopentanoate. (2R,3S)-3-Isopropylmalate + NAD+ <=> (2S)-2-Isopropyl-3-oxosuccinate + NADH + H+ (R04426, EC 1.1.1.85). Catalysed by 3-isopropylmalate dehydrogenase: leuB (FPZ08_15835). Then: 4-Methyl-2-oxopentanoate + CO2 <=> (2S)-2-Isopropyl-3-oxosuccinate (R01652). Non-enzymatic.

## Isoleucine biosynthesis, pyruvate => 2-oxobutanoate (module M00535, partly present)
1. Pyruvate => (R)-2-Methylmalate. Reaction R07399. No gene is listed for this step.
2. (R)-2-Methylmalate => 2-Methylmaleate. (R)-2-Methylmalate <=> 2-Methylmaleate + H2O (R03896, EC 4.2.1.35). Catalysed by 3-isopropylmalate/(R)-2-methylmalate dehydratase large subunit: FPZ08_14625, leuC; 3-isopropylmalate/(R)-2-methylmalate dehydratase small subunit: FPZ08_14650, leuD.
3. 2-Methylmaleate => D-erythro-3-Methylmalate. 2-Methylmaleate + H2O <=> D-erythro-3-Methylmalate (R03898, EC 4.2.1.35). Catalysed by 3-isopropylmalate/(R)-2-methylmalate dehydratase large subunit: FPZ08_14625, leuC; 3-isopropylmalate/(R)-2-methylmalate dehydratase small subunit: FPZ08_14650, leuD.
4. D-erythro-3-Methylmalate => 2-Oxobutanoate. 2-Oxobutanoate + CO2 + NADH + H+ <=> D-erythro-3-Methylmalate + NAD+ (R00994, EC 1.1.1.85). Catalysed by 3-isopropylmalate dehydrogenase: leuB.

## Further reactions
* L-Threonine => 2-Oxobutanoate. L-Threonine <=> 2-Oxobutanoate + Ammonia (R00996, EC 4.3.1.19). Catalysed by threonine dehydratase: eutB (FPZ08_18125), ilvA (FPZ08_19185).
* L-Leucine <=> 4-Methyl-2-oxopentanoate. L-Leucine + 2-Oxoglutarate <=> 4-Methyl-2-oxopentanoate + L-Glutamate (R01090, EC 2.6.1.42). Catalysed by branched-chain amino acid aminotransferase: FPZ08_09580, FPZ08_09995.

## Modules complete in this genome
* Valine/isoleucine biosynthesis, pyruvate => valine / 2-oxobutanoate => isoleucine (M00019)
* Isoleucine biosynthesis, threonine => 2-oxobutanoate => isoleucine (M00570)
* Leucine biosynthesis, 2-oxoisovalerate => 2-oxoisocaproate (M00432)
